DUMP biosynthesis in Brugia timori

Class: Pyrimidine metabolism. Proteins placed by automatic annotation (unreviewed entries).

Sub-pathway: dUMP from dCTP (dUTP route)
Step 2 of 2: dUTP diphosphatase (EC 3.6.1.23). Genes: BTMF_LOCUS9255 (A0A0R3QU19)
  dUTP + H2O = dUMP + diphosphate + H(+) [RHEA:10248]
